# Protein translocation > mitochondrion > outer mitochondrion membrane SAM insertion system

Organism: Marchantia polymorpha
Source: MapMan bin assignment (MapMan store resource 538)

Protein translocation > mitochondrion > outer mitochondrion membrane SAM insertion system > component SAM/Tob55 (1):
mapoly0004s0190

Protein translocation > mitochondrion > outer mitochondrion membrane SAM insertion system > component Metaxin (1):
mapoly0001s0301

Identifier: 23.2.3
Parent bin: Protein translocation > mitochondrion
Child terms with annotated genes: Protein translocation > mitochondrion > outer mitochondrion membrane SAM insertion system > component SAM/Tob55 (1); Protein translocation > mitochondrion > outer mitochondrion membrane SAM insertion system > component Metaxin (1)
